A KEGG organism pathway
Organism: Ktedonosporobacter rubrisoli (Prokaryotes > Bacteria > Chloroflexota > Ktedonosporobacter)
The steps and any description are KEGG's general ones. This genome's genes are matched to them by orthology.

[Reaction sequence 1]
Step 1: Pyruvate => (S)-2-Acetolactate. (S)-2-Acetolactate + CO2 <=> 2 Pyruvate (R00226, EC 2.2.1.6). Catalysed by acetolactate synthase I/II/III large subunit: ilvB (EPA93_41390), EPA93_35230, EPA93_18215; acetolactate synthase I/III small subunit: ilvN (EPA93_41395).
Step 2: (S)-2-Acetolactate <=> 3-Hydroxy-3-methyl-2-oxobutanoic acid (R05071, EC 1.1.1.86). Catalysed by ketol-acid reductoisomerase: ilvC (EPA93_41400).
Step 3: 3-Hydroxy-3-methyl-2-oxobutanoic acid <=> (R)-2,3-Dihydroxy-3-methylbutanoate. (R)-2,3-Dihydroxy-3-methylbutanoate + NADP+ <=> 3-Hydroxy-3-methyl-2-oxobutanoic acid + NADPH + H+ (R04440, EC 1.1.1.86). Catalysed by ketol-acid reductoisomerase: ilvC.
Alternative to steps 2-3: (S)-2-Acetolactate => (R)-2,3-Dihydroxy-3-methylbutanoate. (R)-2,3-Dihydroxy-3-methylbutanoate + NADP+ <=> (S)-2-Acetolactate + NADPH + H+ (R04439, EC 1.1.1.86). Catalysed by ketol-acid reductoisomerase: ilvC.
Step 4: (R)-2,3-Dihydroxy-3-methylbutanoate => 3-Methyl-2-oxobutanoic acid. (R)-2,3-Dihydroxy-3-methylbutanoate <=> 3-Methyl-2-oxobutanoic acid + H2O (R04441, EC 4.2.1.9). Catalysed by dihydroxy-acid dehydratase: ilvD (EPA93_16515), ilvD (EPA93_38855).
Step 5: 3-Methyl-2-oxobutanoic acid => L-Valine. L-Valine + 2-Oxoglutarate <=> 3-Methyl-2-oxobutanoic acid + L-Glutamate (R01214, EC 2.6.1.42). Catalysed by branched-chain amino acid aminotransferase: EPA93_17635, EPA93_30740.
Step 6: New starting compound: 2-Oxobutanoate => (S)-2-Aceto-2-hydroxybutanoate. Pyruvate + 2-Oxobutanoate <=> (S)-2-Aceto-2-hydroxybutanoate + CO2 (R08648, EC 2.2.1.6). Catalysed by acetolactate synthase I/II/III large subunit: ilvB, EPA93_35230, EPA93_18215; acetolactate synthase I/III small subunit: ilvN.
Step 7: (S)-2-Aceto-2-hydroxybutanoate <=> (R)-3-Hydroxy-3-methyl-2-oxopentanoate (R05069, EC 1.1.1.86). Catalysed by ketol-acid reductoisomerase: ilvC.
Step 8: (R)-3-Hydroxy-3-methyl-2-oxopentanoate <=> (R)-2,3-Dihydroxy-3-methylpentanoate. (R)-2,3-Dihydroxy-3-methylpentanoate + NADP+ <=> (R)-3-Hydroxy-3-methyl-2-oxopentanoate + NADPH + H+ (R05068, EC 1.1.1.86). Catalysed by ketol-acid reductoisomerase: ilvC.
Step 9: (R)-2,3-Dihydroxy-3-methylpentanoate => (S)-3-Methyl-2-oxopentanoic acid. (R)-2,3-Dihydroxy-3-methylpentanoate <=> (S)-3-Methyl-2-oxopentanoic acid + H2O (R05070, EC 4.2.1.9). Catalysed by dihydroxy-acid dehydratase: ilvD.
Step 10: (S)-3-Methyl-2-oxopentanoic acid => L-Isoleucine. L-Isoleucine + 2-Oxoglutarate <=> (S)-3-Methyl-2-oxopentanoic acid + L-Glutamate (R02199, EC 2.6.1.42). Catalysed by branched-chain amino acid aminotransferase: EPA93_17635, EPA93_30740.

[Reaction sequence 2]
Step 1: 3-Methyl-2-oxobutanoic acid + Acetyl-CoA => alpha-Isopropylmalate. alpha-Isopropylmalate + CoA <=> Acetyl-CoA + 3-Methyl-2-oxobutanoic acid + H2O (R01213, EC 2.3.3.13). Catalysed by 2-isopropylmalate synthase: EPA93_26455, EPA93_35550, leuA (EPA93_43180).
Step 2: alpha-Isopropylmalate <=> (2R,3S)-3-Isopropylmalate. alpha-Isopropylmalate <=> 2-Isopropylmaleate + H2O (R03968, EC 4.2.1.33). Catalysed by 3-isopropylmalate/(R)-2-methylmalate dehydratase large subunit: leuC (EPA93_26450), leuC (EPA93_16165), EPA93_38785, leuC (EPA93_46915); 3-isopropylmalate/(R)-2-methylmalate dehydratase small subunit: leuD (EPA93_26445), leuD (EPA93_16170), EPA93_38790, leuD (EPA93_46910). Then: (2R,3S)-3-Isopropylmalate <=> 2-Isopropylmaleate + H2O (R04001, EC 4.2.1.33). Catalysed by 3-isopropylmalate/(R)-2-methylmalate dehydratase large subunit: leuC, EPA93_38785; 3-isopropylmalate/(R)-2-methylmalate dehydratase small subunit: leuD, EPA93_38790.
Step 3: (2R,3S)-3-Isopropylmalate => 4-Methyl-2-oxopentanoate. (2R,3S)-3-Isopropylmalate + NAD+ <=> (2S)-2-Isopropyl-3-oxosuccinate + NADH + H+ (R04426, EC 1.1.1.85). Catalysed by 3-isopropylmalate dehydrogenase: EPA93_38795, leuB (EPA93_43040). Then: 4-Methyl-2-oxopentanoate + CO2 <=> (2S)-2-Isopropyl-3-oxosuccinate (R01652). Non-enzymatic.

[Reaction sequence 3 (genes listed for only part of it)]
Step 1: Pyruvate => (R)-2-Methylmalate. Reaction R07399. No gene is listed for this step.
Step 2: (R)-2-Methylmalate => 2-Methylmaleate. (R)-2-Methylmalate <=> 2-Methylmaleate + H2O (R03896, EC 4.2.1.35). Catalysed by 3-isopropylmalate/(R)-2-methylmalate dehydratase large subunit: leuC, EPA93_38785; 3-isopropylmalate/(R)-2-methylmalate dehydratase small subunit: leuD, EPA93_38790.
Step 3: 2-Methylmaleate => D-erythro-3-Methylmalate. 2-Methylmaleate + H2O <=> D-erythro-3-Methylmalate (R03898, EC 4.2.1.35). Catalysed by 3-isopropylmalate/(R)-2-methylmalate dehydratase large subunit: leuC, EPA93_38785; 3-isopropylmalate/(R)-2-methylmalate dehydratase small subunit: leuD, EPA93_38790.
Step 4: D-erythro-3-Methylmalate => 2-Oxobutanoate. 2-Oxobutanoate + CO2 + NADH + H+ <=> D-erythro-3-Methylmalate + NAD+ (R00994, EC 1.1.1.85). Catalysed by 3-isopropylmalate dehydrogenase: EPA93_38795, leuB.

[Further reactions]
L-Threonine => 2-Oxobutanoate. L-Threonine <=> 2-Oxobutanoate + Ammonia (R00996, EC 4.3.1.19). Catalysed by threonine dehydratase: EPA93_22200, EPA93_23155, EPA93_17320, EPA93_17025, EPA93_17210.
3-Methyl-2-oxobutanoic acid => L-Valine. L-Valine + H2O + NAD+ <=> 3-Methyl-2-oxobutanoic acid + Ammonia + NADH + H+ (R01434, EC 1.4.1.9). Catalysed by leucine dehydrogenase: EPA93_44720.
(S)-3-Methyl-2-oxopentanoic acid => L-Isoleucine. L-Isoleucine + NAD+ + H2O <=> (S)-3-Methyl-2-oxopentanoic acid + Ammonia + NADH + H+ (R02196, EC 1.4.1.9). Catalysed by leucine dehydrogenase: EPA93_44720.
L-Leucine <=> 4-Methyl-2-oxopentanoate. L-Leucine + H2O + NAD+ <=> 4-Methyl-2-oxopentanoate + Ammonia + NADH + H+ (R01088, EC 1.4.1.9). Catalysed by leucine dehydrogenase: EPA93_44720.
L-Leucine <=> 4-Methyl-2-oxopentanoate. L-Leucine + 2-Oxoglutarate <=> 4-Methyl-2-oxopentanoate + L-Glutamate (R01090, EC 2.6.1.42). Catalysed by branched-chain amino acid aminotransferase: EPA93_17635, EPA93_30740.

This pathway is Valine, leucine and isoleucine biosynthesis - Ktedonosporobacter rubrisoli.
KEGG pathway kbs00290
Class: Metabolism > Amino acid metabolism

[Modules complete in this genome]
Valine/isoleucine biosynthesis, pyruvate => valine / 2-oxobutanoate => isoleucine (M00019)
Isoleucine biosynthesis, threonine => 2-oxobutanoate => isoleucine (M00570)
Leucine biosynthesis, 2-oxoisovalerate => 2-oxoisocaproate (M00432)
